Organism: Zea mays
Source: MapMan bin assignment (MapMan store resource 537)

Genes assigned to this bin (45):
LOC100194065, LOC100285182, LOC100279417, LOC100193810, LOC100280685, LOC109943524, LOC103639037, LOC100191847, LOC100285317, LOC100283255, LOC100384186, LOC103627796, LOC103635978, LOC100282848, LOC103641647, LOC100272817, LOC100382169, LOC100283745, LOC100285026, LOC100217285, LOC100283502, LOC100279365, LOC100278497, Zm00001d045567, LOC103633243,
LOC100274152, LOC103629270, LOC100304260, LOC100192030, LOC100282610, LOC103627609, LOC103626509, LOC103635809, LOC100192101, LOC103654992, LOC100272328, LOC100272362, LOC103639851, LOC100384013, LOC103648659, LOC100216612, LOC100273211, LOC100273381, LOC100192836, LOC100284252

MapMan bin: Solute transport > carrier-mediated transport > DMT superfamily > solute transporter (UmamiT)
Identifier: 24.2.1.5
Parent bin: Solute transport > carrier-mediated transport > DMT superfamily
